# Phytohormone action > signalling peptides > NCRP (non-cysteine-rich-peptide) category

Organism: Salvia bowleyana
Source: MapMan bin assignment (PLAZA 5.0)

Phytohormone action > signalling peptides > NCRP (non-cysteine-rich-peptide) category > PIP/PIPL-peptide activity (4):
SalBow5G4420, SalBow7G3765, SalBow5G2455, SalBow8G0022

Phytohormone action > signalling peptides > NCRP (non-cysteine-rich-peptide) category > CLE-peptide activity (6):
SalBow1G8504, SalBow7G0195, SalBow7G0789, SalBow7G3310, SalBow8G0077, SalBow8G4149

Phytohormone action > signalling peptides > NCRP (non-cysteine-rich-peptide) category > PNP-peptide activity (14):
SalBow6G0910 SalBow6G1145 SalBow6G2111 SalBow6G4877 SalBow6G2785 SalBow6G3290 SalBow2G0672 SalBow4G1889 SalBow1G1174 SalBow6G3384 SalBow6G0184 SalBow6G6287 SalBow4G1924 SalBow6G6968

Phytohormone action > signalling peptides > NCRP (non-cysteine-rich-peptide) category > phytosulfokine activity (9):
SalBow2G0436 SalBow3G0913 SalBow6G2956 SalBow3G1129 SalBow6G4256 SalBow7G1868 SalBow6G1126 SalBow2G3148 SalBow3G0501

Phytohormone action > signalling peptides > NCRP (non-cysteine-rich-peptide) category > CEP-peptide activity (2):
- SalBow2G1291
- SalBow7G2008

Phytohormone action > signalling peptides > NCRP (non-cysteine-rich-peptide) category > CIF-peptide activity (6):
- SalBow5G4666
- SalBow6G1935
- SalBow6G5689
- SalBow7G4003
- SalBow7G4748
- SalBow8G0960

Phytohormone action > signalling peptides > NCRP (non-cysteine-rich-peptide) category > IDL-peptide activity (8):
SalBow7G3192, SalBow7G4843, SalBow8G0804, SalBow3G4532, SalBow7G1439, SalBow5G2824, SalBow5G0146, SalBow3G2619

Phytohormone action > signalling peptides > NCRP (non-cysteine-rich-peptide) category > DVL/ROT-peptide activity (5):
SalBow1G2982, SalBow3G1548, SalBow6G2192, SalBow6G6345, SalBow7G1955

Phytohormone action > signalling peptides > NCRP (non-cysteine-rich-peptide) category > TDL-peptide activity (5):
SalBow4G0307, SalBow4G3185, SalBow5G1376, SalBow5G4060, SalBow6G4187

Phytohormone action > signalling peptides > NCRP (non-cysteine-rich-peptide) category > GLV/RGF/CLEL-peptide activity (13):
SalBow2G1954, SalBow7G2979, SalBow6G0355, SalBow1G8253, SalBow6G6148, SalBow6G3657, SalBow6G0916, SalBow5G3157, SalBow4G3012, SalBow5G5319, SalBow5G4820, SalBow1G4427, SalBow7G3248

Phytohormone action > signalling peptides > NCRP (non-cysteine-rich-peptide) category > CLE-TDIF-peptide activity (1):
- SalBow5G2785

Identifier: 11.10.1
Parent bin: Phytohormone action > signalling peptides
Child terms with annotated genes: Phytohormone action > signalling peptides > NCRP (non-cysteine-rich-peptide) category > PIP/PIPL-peptide activity (4); Phytohormone action > signalling peptides > NCRP (non-cysteine-rich-peptide) category > CLE-peptide activity (6); Phytohormone action > signalling peptides > NCRP (non-cysteine-rich-peptide) category > PNP-peptide activity (14); Phytohormone action > signalling peptides > NCRP (non-cysteine-rich-peptide) category > phytosulfokine activity (9); Phytohormone action > signalling peptides > NCRP (non-cysteine-rich-peptide) category > CEP-peptide activity (2); Phytohormone action > signalling peptides > NCRP (non-cysteine-rich-peptide) category > CIF-peptide activity (6); Phytohormone action > signalling peptides > NCRP (non-cysteine-rich-peptide) category > IDL-peptide activity (8); Phytohormone action > signalling peptides > NCRP (non-cysteine-rich-peptide) category > DVL/ROT-peptide activity (5); Phytohormone action > signalling peptides > NCRP (non-cysteine-rich-peptide) category > TDL-peptide activity (5); Phytohormone action > signalling peptides > NCRP (non-cysteine-rich-peptide) category > GLV/RGF/CLEL-peptide activity (13); Phytohormone action > signalling peptides > NCRP (non-cysteine-rich-peptide) category > CLE-TDIF-peptide activity (1)
